Macrococcus sp. NRL/St 21/332
=============================

Carbohydrate-active enzymes of this genome, by CAZy family (locus or protein name [GenBank protein]).
Taxonomy ID: 3039391
Lineage: cellular organisms; Bacteria; Bacillati; Bacillota; Bacilli; Caryophanales; Staphylococcaceae; Macrococcus; unclassified Macrococcus
Glycoside Hydrolases (GH) in 13 proteins; GlycosylTransferases (GT) in 19 proteins; Carbohydrate-Binding Modules (CBM) in 8 proteins

GH3
  QA541_07075 (NagZ) [WZE66012.1]
GH13
  QA541_10820 (TreC) [WZE66658.1]
  QA541_01680 [WZE66997.1]
  QA541_00880 [WZE67684.1]
GH73
  QA541_07980 [WZE66177.1]
  QA541_03630 [WZE67361.1]
GHnc
  QA541_03350 [WZE67308.1]
  QA541_04360 [WZE67500.1]
GHnc+CBM50+CBM50
  QA541_05245 [WZE67672.1]
GT2
  QA541_03655 [WZE67366.1]
  QA541_03755 [WZE67386.1]
  QA541_03685 [WZE67372.1]
  QA541_04585 [WZE67544.1]
GT4
  QA541_03710 [WZE67377.1]
  QA541_03675 [WZE67370.1]
  QA541_06075 (BshA) [WZE65826.1]
  QA541_03745 [WZE67384.1]
  QA541_03720 [WZE67379.1]
GT5
  QA541_04320 [WZE67492.1]
GT26
  QA541_03645 [WZE67364.1]
GT28
  QA541_05880 [WZE65790.1]
  QA541_03555 [WZE67346.1]
GT35
  QA541_04325 [WZE67493.1]
GT51
  QA541_06035 [WZE65818.1]
  QA541_07675 [WZE66119.1]
  QA541_08795 [WZE66296.1]
GT119
  QA541_09700 [WZE66459.1]
  QA541_04030 [WZE67437.1]
CBM48+GH13
  QA541_04305 (GlgB) [WZE67489.1]
  QA541_04300 (PulA) [WZE67488.1]
CBM50
  QA541_06215 [WZE65854.1]
CBM50+CBM50
  QA541_02745 [WZE67190.1]
CBM50+CBM50+CBM50
  QA541_10080 [WZE66533.1]
CBM50+CBM50+GHnc
  QA541_09755 [WZE66470.1]
  QA541_09750 [WZE66469.1]